Organism: Chara braunii
Source: MapMan bin assignment (PLAZA 5.0)

Genes assigned to this bin (1):
- CBR_g37463

MapMan bin: Coenzyme metabolism > tetrahydrofolate metabolism > tetrahydrofolate deformylase (PURU)
Identifier: 7.5.9
Parent bin: Coenzyme metabolism > tetrahydrofolate metabolism
